Pathway: Lysine biosynthesis - Congregibacter brevis
KEGG pathway cbrv00300
Organism: Congregibacter brevis (Prokaryotes > Bacteria > other Gammaproteobacteria > Congregibacter)
Derived from the reference map by orthology, which does not show that the pathway is active here.
Only part of this genome's gene assignments is listed here.
Class: Metabolism > Amino acid metabolism

Lysine biosynthesis, succinyl-DAP pathway, aspartate => lysine (module M00016, complete in this genome)
1. L-Aspartate => 4-Phospho-L-aspartate. Reaction R00480.
2. 4-Phospho-L-aspartate => L-Aspartate 4-semialdehyde. Reaction R02291.
3. L-Aspartate 4-semialdehyde => (2S,4S)-4-Hydroxy-2,3,4,5-tetrahydrodipicolinate. L-Aspartate 4-semialdehyde + Pyruvate <=> (2S,4S)-4-Hydroxy-2,3,4,5-tetrahydrodipicolinate + H2O (R10147, EC 4.3.3.7). Catalysed by 4-hydroxy-tetrahydrodipicolinate synthase: dapA (R0137_14215).
4. (2S,4S)-4-Hydroxy-2,3,4,5-tetrahydrodipicolinate => 2,3,4,5-Tetrahydrodipicolinate. 2,3,4,5-Tetrahydrodipicolinate + NAD+ + H2O <=> (2S,4S)-4-Hydroxy-2,3,4,5-tetrahydrodipicolinate + NADH + H+ (R04198, EC 1.17.1.8). Catalysed by 4-hydroxy-tetrahydrodipicolinate reductase: dapB (R0137_15120). Alternatively: 2,3,4,5-Tetrahydrodipicolinate + NADP+ + H2O <=> (2S,4S)-4-Hydroxy-2,3,4,5-tetrahydrodipicolinate + NADPH + H+ (R04199, EC 1.17.1.8). Catalysed by 4-hydroxy-tetrahydrodipicolinate reductase: dapB.
5. 2,3,4,5-Tetrahydrodipicolinate => N-Succinyl-2-L-amino-6-oxoheptanedioate. Succinyl-CoA + 2,3,4,5-Tetrahydrodipicolinate + H2O <=> CoA + N-Succinyl-2-L-amino-6-oxoheptanedioate (R04365, EC 2.3.1.117). Catalysed by 2,3,4,5-tetrahydropyridine-2,6-dicarboxylate N-succinyltransferase: dapD (R0137_14180).
6. N-Succinyl-2-L-amino-6-oxoheptanedioate <=> N-Succinyl-LL-2,6-diaminoheptanedioate. N-Succinyl-LL-2,6-diaminoheptanedioate + 2-Oxoglutarate <=> N-Succinyl-2-L-amino-6-oxoheptanedioate + L-Glutamate (R04475, EC 2.6.1.17). Catalysed by N-succinyldiaminopimelate aminotransferase: dapC (R0137_14165).
7. N-Succinyl-LL-2,6-diaminoheptanedioate => LL-2,6-Diaminoheptanedioate. N-Succinyl-LL-2,6-diaminoheptanedioate + H2O <=> Succinate + LL-2,6-Diaminoheptanedioate (R02734, EC 3.5.1.18). Catalysed by succinyl-diaminopimelate desuccinylase: dapE (R0137_14185).
8. LL-2,6-Diaminoheptanedioate <=> meso-2,6-Diaminoheptanedioate (R02735, EC 5.1.1.7). Catalysed by diaminopimelate epimerase: dapF (R0137_04630).
9. meso-2,6-Diaminoheptanedioate => L-Lysine. meso-2,6-Diaminoheptanedioate <=> L-Lysine + CO2 (R00451, EC 4.1.1.20). Catalysed by diaminopimelate decarboxylase: lysA (R0137_04635).

Further reactions
UDP-N-acetylmuramoyl-L-alanyl-gamma-D-glutamyl-meso-2,6-diaminopimelate => UDP-N-acetylmuramoyl-L-alanyl-D-glutamyl-6-carboxy-L-lysyl-D-alanyl-D-alanine. ATP + UDP-N-acetylmuramoyl-L-alanyl-gamma-D-glutamyl-meso-2,6-diaminopimelate + D-Alanyl-D-alanine <=> ADP + Orthophosphate + UDP-N-acetylmuramoyl-L-alanyl-D-glutamyl-6-carboxy-L-lysyl-D-alanyl-D-alanine (R04617, EC 6.3.2.10). Catalysed by UDP-N-acetylmuramoyl-tripeptide--D-alanyl-D-alanine ligase: murF (R0137_07315).

Modules complete in this genome
Lysine biosynthesis, succinyl-DAP pathway, aspartate => lysine (M00016)
